L-valine biosynthesis in Actinomyces ruminicola

Class: Amino-acid biosynthesis. Proteins placed by automatic annotation (unreviewed entries).

Sub-pathway: L-valine from pyruvate
Step 1 of 4: acetolactate synthase (EC 2.2.1.6). Genes: SAMN05216355_101298 (A0A1G9ZMV4), SAMN05216355_101299 (A0A1G9ZNE8)
  2 pyruvate + H(+) = (2S)-2-acetolactate + CO2 [RHEA:25249]
Step 2 of 4: ketol-acid reductoisomerase (NADP(+)) (EC 1.1.1.86); ketol-acid reductoisomerase [NAD(P)(+)] (EC 1.1.1.383). Genes: ilvC (SAMN05216355_101297, A0A1G9YBR7)
  (2R)-2,3-dihydroxy-3-methylbutanoate + NADP(+) = (2S)-2-acetolactate + NADPH + H(+) [RHEA:22068]
  (2R,3R)-2,3-dihydroxy-3-methylpentanoate + NADP(+) = (S)-2-ethyl-2-hydroxy-3-oxobutanoate + NADPH + H(+) [RHEA:13493]
Step 3 of 4: dihydroxy-acid dehydratase (EC 4.2.1.9). Genes: ilvD (SAMN05216355_11078, A0A1H0DGN2)
  (2R,3R)-2,3-dihydroxy-3-methylpentanoate = (S)-3-methyl-2-oxopentanoate + H2O [RHEA:27694]
  (2R)-2,3-dihydroxy-3-methylbutanoate = 3-methyl-2-oxobutanoate + H2O [RHEA:24809]
Step 4 of 4: branched-chain-amino-acid transaminase (EC 2.6.1.42). Genes: SAMN05216355_101294 (A0A1G9ZM24)
  L-valine + 2-oxoglutarate = 3-methyl-2-oxobutanoate + L-glutamate [RHEA:24813]
  L-leucine + 2-oxoglutarate = 4-methyl-2-oxopentanoate + L-glutamate [RHEA:18321]
  L-isoleucine + 2-oxoglutarate = (S)-3-methyl-2-oxopentanoate + L-glutamate [RHEA:24801]
